One subsystem of EMBL GEMs Psychroflexus sediminis DSM 19803, a genome-scale metabolic model of Psychroflexus sediminis DSM 19803: 9 reactions and 3 genes.
The model file names no subsystems; reactions are grouped by the subsystem or pathway that their identifiers have in BiGG, VMH, KEGG or MetaCyc, so a group may be only a fragment of its pathway.

1. Murein D,D-carboxypeptidase (murein5p3p) (periplasm), EC 3.4.16.4
   H2O + Two linked disacharide pentapeptide and tripeptide murein units (uncrosslinked, middle of chain) -> D-Alanine + Two linked disacharide tetrapeptide and tripeptide murein units (uncrosslinked, middle of chain)  (periplasm)

2. Murein polymerizing transglycosylase
   2 Undecaprenyl-diphospho-N-acetylmuramoyl-(N-acetylglucosamine)-L-ala-D-glu-meso-2,6-diaminopimeloyl-D-ala-D-ala [cytosol] -> 2 H+ [cytosol] + 2 Undecaprenyl diphosphate [cytosol] + Two linked disacharide pentapeptide murein units (uncrosslinked, middle of chain) [periplasm]
   Genes: WP_093367159.1 or WP_093370213.1

3. Murein crosslinking transpeptidase 1A:(A2pm->D-ala) (periplasm)
   Two linked disacharide pentapeptide murein units (uncrosslinked, middle of chain) -> D-Alanine + Two disacharide linked murein units, pentapeptide crosslinked tetrapeptide (A2pm->D-ala) (middle of chain)  (periplasm)
   Genes: WP_093364835.1 or WP_093370213.1

4. Murein D,D-carboxypeptidase (murein5px4p) (periplasm), EC 3.4.16.4
   H2O + Two disacharide linked murein units, pentapeptide crosslinked tetrapeptide (A2pm->D-ala) (middle of chain) -> D-Alanine + Two disacharide linked murein units, tetrapeptide corsslinked tetrapeptide (A2pm->D-ala) (middle of chain)  (periplasm)

5. Murein crosslinking transpeptidase 1B:(A2pm->A2pm) (periplasm)
   Two linked disacharide pentapeptide murein units (uncrosslinked, middle of chain) -> D-Alanyl-D-alanine + Two disacharide linked murein units, pentapeptide corsslinked tripeptide (A2pm->A2pm) (middle of chain)  (periplasm)
   Genes: WP_093364835.1 or WP_093370213.1

6. Murein L,D-carboxypeptidase (murein5px3p) (periplasm), EC 3.4.17.13
   H2O + Two disacharide linked murein units, pentapeptide corsslinked tripeptide (A2pm->A2pm) (middle of chain) -> D-Alanyl-D-alanine + Two disacharide linked murein units, tripeptide crosslinked tripeptide (A2pm->A2pm) (middle of chain)  (periplasm)

7. Murein polymerizing transglycosylase 2 (three linked units)
   Undecaprenyl-diphospho-N-acetylmuramoyl-(N-acetylglucosamine)-L-ala-D-glu-meso-2,6-diaminopimeloyl-D-ala-D-ala [cytosol] + Two linked disacharide pentapeptide murein units (uncrosslinked, middle of chain) [periplasm] -> H+ [cytosol] + Undecaprenyl diphosphate [cytosol] + Three linked disacharide pentapeptide murein units (uncrosslinked, middle of chain) [periplasm]
   Genes: WP_093370213.1

8. Murein crosslinking transpeptidase 1A:(A2pm->D-ala) (periplasm)
   Three linked disacharide pentapeptide murein units (uncrosslinked, middle of chain) -> 2 D-Alanine + Three disacharide linked murein units (pentapeptide crosslinked tetrapeptide (A2pm->D-ala) tetrapeptide corsslinked tetrapeptide (A2pm->D-ala)) (middle of chain)  (periplasm)
   Genes: WP_093364835.1 or WP_093370213.1

9. Murein D,D-carboxypeptidase (murein5px4px4p) (periplasm), EC 3.4.16.4
   H2O + Three disacharide linked murein units (pentapeptide crosslinked tetrapeptide (A2pm->D-ala) tetrapeptide corsslinked tetrapeptide (A2pm->D-ala)) (middle of chain) -> D-Alanine + Three disacharide linked murein units (tetrapeptide crosslinked tetrapeptide (A2pm->D-ala) & tetrapeptide corsslinked tetrapeptide (A2pm->D-ala)) (middle of chain)  (periplasm)

Subsystem: Murein Biosynthesis